Triacylglycerol degradation in Salpingoeca rosetta

Class: Glycerolipid metabolism. Proteins placed by automatic annotation (unreviewed entries).

Member: triacylglycerol lipase (EC 3.1.1.3); hormone-sensitive lipase (EC 3.1.1.79). Genes: PTSG_08491 (F2UJU7)
  a triacylglycerol + H2O = a diacylglycerol + a fatty acid + H(+) [RHEA:12044]
  1-(9Z-octadecenoyl)-glycerol + H2O = glycerol + (9Z)-octadecenoate + H(+) [RHEA:38487]
  1,2,3-tri-(9Z-octadecenoyl)-glycerol + H2O = di-(9Z)-octadecenoylglycerol + (9Z)-octadecenoate + H(+) [RHEA:38575]
  2-(9Z-octadecenoyl)-glycerol + H2O = glycerol + (9Z)-octadecenoate + H(+) [RHEA:38491]
  1,2-di-(9Z-octadecenoyl)-glycerol + (9Z)-octadecenoate + H(+) = 1,2,3-tri-(9Z-octadecenoyl)-glycerol + H2O [RHEA:38379]
  2-(5Z,8Z,11Z,14Z-eicosatetraenoyl)-glycerol + H2O = glycerol + (5Z,8Z,11Z,14Z)-eicosatetraenoate + H(+) [RHEA:26132]
  2,3-di-(9Z)-octadecenoyl-sn-glycerol + H2O = 2-(9Z-octadecenoyl)-glycerol + (9Z)-octadecenoate + H(+) [RHEA:38383]
  1,2-di-(9Z-octadecenoyl)-glycerol + H2O = 2-(9Z-octadecenoyl)-glycerol + (9Z)-octadecenoate + H(+) [RHEA:38659]
  1,2-di-(9Z-octadecenoyl)-sn-glycerol + H2O = (9Z-octadecenoyl)-glycerol + (9Z)-octadecenoate + H(+) [RHEA:39935]
  a diacylglycerol + H2O = a monoacylglycerol + a fatty acid + H(+) [RHEA:32731]
  1,3-di-(9Z-octadecenoyl)-glycerol + H2O = 1-(9Z-octadecenoyl)-glycerol + (9Z)-octadecenoate + H(+) [RHEA:39939]
  1-O-hexadecyl-2-acetyl-sn-glycerol + H2O = 1-O-hexadecyl-sn-glycerol + acetate + H(+) [RHEA:38563]
  a monoacylglycerol + H2O = glycerol + a fatty acid + H(+) [RHEA:15245]
  all-trans-retinyl hexadecanoate + H2O = all-trans-retinol + hexadecanoate + H(+) [RHEA:13933]
  1,2-di-(9Z-octadecenoyl)-glycerol + H2O = (9Z-octadecenoyl)-glycerol + (9Z)-octadecenoate + H(+) [RHEA:38455]
  cholesteryl (9Z-octadecenoate) + H2O = cholesterol + (9Z)-octadecenoate + H(+) [RHEA:33875]
